Threonine and Lysine Metabolism in Hyphomicrobium zavarzinii ATCC 27496 ZV 622
Subsystem of EMBL GEMs Hyphomicrobium zavarzinii ATCC 27496 ZV 622, a genome-scale metabolic model of Hyphomicrobium zavarzinii ATCC 27496 ZV 622. It holds 13 reactions and 14 genes.
The model file names no subsystems; reactions are grouped by the subsystem or pathway that their identifiers have in BiGG, VMH, KEGG or MetaCyc, so a group may be only a fragment of its pathway.

- L-Aspartate + ATP ⇌ 4-Phospho-L-aspartate + ADP in the cytosol. Aspartate kinase (EC 2.7.2.4), encoded by WP_020084036.1.
- L-Aspartate 4-semialdehyde + NADP+ + Phosphate ⇌ 4-Phospho-L-aspartate + H+ + NADPH in the cytosol. Aspartate-semialdehyde dehydrogenase (EC 1.2.1.11), encoded by WP_020085851.1.
- L-Allo-threonine + NADP+ ⇌ L-2-Amino-3-oxobutanoate + H+ + NADPH in the cytosol. L-allo-threonine dehydrogenase (EC 1.1.1.381), no gene assigned.
- L-Homoserine + NADP+ ⇌ L-Aspartate 4-semialdehyde + H+ + NADPH in the cytosol. Homoserine dehydrogenase (NADPH) (EC 1.1.1.3), encoded by WP_020086808.1.
- L-Aspartate 4-semialdehyde + Pyruvate → 2,3-Dihydrodipicolinate + H+ + 2 H2O in the cytosol. Dihydrodipicolinate synthase, encoded by WP_020085183.1.
- 2,3-Dihydrodipicolinate + H+ + NADPH → NADP+ + 2,3,4,5-Tetrahydrodipicolinate in the cytosol. Dihydrodipicolinate reductase (NADPH) (EC 1.3.1.26), encoded by WP_040498181.1.
- H2O + Succinyl-CoA + 2,3,4,5-Tetrahydrodipicolinate → CoA + N-Succinyl-2-L-amino-6-oxoheptanedioate in the cytosol. Tetrahydrodipicolinate succinylase (EC 2.3.1.117), encoded by WP_020085889.1.
- 2-Oxoglutarate + N-Succinyl-LL-2,6-diaminoheptanedioate ⇌ L-Glutamate + N-Succinyl-2-L-amino-6-oxoheptanedioate in the cytosol. Succinyldiaminopimelate transaminase (EC 2.6.1.17), encoded by WP_020085539.1 or WP_020086838.1.
- ATP + L-Homoserine → ADP + H+ + O-Phospho-L-homoserine in the cytosol. Homoserine kinase (EC 2.7.1.39), encoded by WP_020084487.1.
- H2O + O-Phospho-L-homoserine → Phosphate + L-Threonine in the cytosol. Threonine synthase (EC 4.2.3.1), encoded by WP_020084477.1.
- H2O + N-Succinyl-LL-2,6-diaminoheptanedioate → LL-2,6-Diaminoheptanedioate + Succinate in the cytosol. Succinyl-diaminopimelate desuccinylase (EC 3.5.1.18), encoded by WP_020085887.1.
- LL-2,6-Diaminoheptanedioate ⇌ Meso-2,6-Diaminoheptanedioate in the cytosol. Diaminopimelate epimerase (EC 5.1.1.7), encoded by WP_020085856.1.
- Meso-2,6-Diaminoheptanedioate + H+ → CO2 + L-Lysine in the cytosol. Diaminopimelate decarboxylase (EC 4.1.1.20), encoded by WP_020084195.1 or WP_020085894.1.